EMBL GEMs Paracoccus alkenifer DSM 11593: PHAs Metabolism
Organism: Paracoccus alkenifer DSM 11593
14 reactions and 1 gene.
The model file names no subsystems; reactions are grouped by the subsystem or pathway that their identifiers have in BiGG, VMH, KEGG or MetaCyc, so a group may be only a fragment of its pathway.

reaction | equation | compartment | EC | gene rule | PMID
DPHAPC100 | Coenzyme A + C10:0-Medium-chain length Polyhydroxyalkanoate. => (R)-Hydroxydecanoyl-CoA + Medium-chain length Polyhydroxyalkanoate growing. | cytosol | - | - | -
PHAPC100 | (R)-Hydroxydecanoyl-CoA + Medium-chain length Polyhydroxyalkanoate growing. => Coenzyme A + C10:0-Medium-chain length Polyhydroxyalkanoate. | cytosol | - | WP_090844423.1 | -
PHAPC120 | (R)-3-Hydroxydodecanoyl-CoA + Medium-chain length Polyhydroxyalkanoate growing. => Coenzyme A + C12:0-Medium-chain length Polyhydroxyalkanoate. | cytosol | - | WP_090844423.1 | -
DPHAPC120 | Coenzyme A + C12:0-Medium-chain length Polyhydroxyalkanoate. => (R)-3-Hydroxydodecanoyl-CoA + Medium-chain length Polyhydroxyalkanoate growing. | cytosol | - | - | -
PHAPC121 | (R)-Hydroxydodecanoyl-5-en-CoA + Medium-chain length Polyhydroxyalkanoate growing. => Coenzyme A + C12:1-Medium-chain length Polyhydroxyalkanoate. | cytosol | - | WP_090844423.1 | -
DPHAPC121 | Coenzyme A + C12:1-Medium-chain length Polyhydroxyalkanoate. => (R)-Hydroxydodecanoyl-5-en-CoA + Medium-chain length Polyhydroxyalkanoate growing. | cytosol | - | - | -
PHAPC140 | (R)-3-hydroxytetradecanoyl-coa + Medium-chain length Polyhydroxyalkanoate growing. => Coenzyme A + C14:0-Medium-chain length Polyhydroxyalkanoate. | cytosol | - | WP_090844423.1 | -
DPHAPC140 | Coenzyme A + C14:0-Medium-chain length Polyhydroxyalkanoate. => (R)-3-hydroxytetradecanoyl-coa + Medium-chain length Polyhydroxyalkanoate growing. | cytosol | - | - | -
PHAPC141 | (R)-3-hydroxy-cis-myristol-7-eoyl-CoA + Medium-chain length Polyhydroxyalkanoate growing. => Coenzyme A + C14:1-Medium-chain length Polyhydroxyalkanoate. | cytosol | - | WP_090844423.1 | -
DPHAPC141 | Coenzyme A + C14:1-Medium-chain length Polyhydroxyalkanoate. => (R)-3-hydroxy-cis-myristol-7-eoyl-CoA + Medium-chain length Polyhydroxyalkanoate growing. | cytosol | - | - | -
PHAPC60 | (R)-Hydroxyhexanoyl-CoA + Medium-chain length Polyhydroxyalkanoate growing. => Coenzyme A + C6:0-Medium-chain length Polyhydroxyalkanoate | cytosol | - | WP_090844423.1 | -
DPHAPC60 | Coenzyme A + C6:0-Medium-chain length Polyhydroxyalkanoate => (R)-Hydroxyhexanoyl-CoA + Medium-chain length Polyhydroxyalkanoate growing. | cytosol | - | - | -
PHAPC80 | (R)-Hydroxyoctanoyl-CoA + Medium-chain length Polyhydroxyalkanoate growing. => Coenzyme A + C8:0-Medium-chain length Polyhydroxyalkanoate. | cytosol | - | WP_090844423.1 | -
DPHAPC80 | Coenzyme A + C8:0-Medium-chain length Polyhydroxyalkanoate. => (R)-Hydroxyoctanoyl-CoA + Medium-chain length Polyhydroxyalkanoate growing. | cytosol | - | - | -